Glutathione metabolism in Thermomonospora umbrina

Class: Sulfur metabolism. Proteins placed by automatic annotation (unreviewed entries).

Member: gamma-glutamyltransferase (EC 2.3.2.2); glutathione gamma-glutamate hydrolase (EC 3.4.19.13). Genes: DFJ69_4944 (A0A3D9T6N6)
  an N-terminal (5-L-glutamyl)-[peptide] + an alpha-amino acid = 5-L-glutamyl amino acid + an N-terminal L-alpha-aminoacyl-[peptide] [RHEA:23904]
  an S-substituted glutathione + H2O = an S-substituted L-cysteinylglycine + L-glutamate [RHEA:59468]
  glutathione + H2O = L-cysteinylglycine + L-glutamate [RHEA:28807]
